L-leucine biosynthesis in Companilactobacillus farciminis

Class: Amino-acid biosynthesis. Proteins placed by automatic annotation (unreviewed entries).

Sub-pathway: L-leucine from 3-methyl-2-oxobutanoate
Step 4 of 4: branched-chain-amino-acid transaminase (EC 2.6.1.42). Genes: C5L30_002311 (A0A4R5NDY3)
  L-isoleucine + 2-oxoglutarate = (S)-3-methyl-2-oxopentanoate + L-glutamate [RHEA:24801]
  L-valine + 2-oxoglutarate = 3-methyl-2-oxobutanoate + L-glutamate [RHEA:24813]
  L-leucine + 2-oxoglutarate = 4-methyl-2-oxopentanoate + L-glutamate [RHEA:18321]
